Methylamine degradation in Dechloromonas denitrificans

Class: One-carbon metabolism. Proteins placed by automatic annotation (unreviewed entries).

Other members. Genes: AT959_18160 (A0A133XFW1), AT959_18155 (A0A133XFX8)
